Pathway: Integrated stress response (ISR) signaling pathway - Arthrobacter jinronghuae
KEGG pathway ajr04156
Organism: Arthrobacter jinronghuae (Prokaryotes > Bacteria > Actinomycetota > Arthrobacter)
Derived from the reference map by orthology, which does not show that the pathway is active here.
Only part of this genome's gene assignments is listed here.
Class: Cellular Processes > Cell growth and death

Genes:
  dnaK (N2K98_14650): molecular chaperone DnaK [K04043]
  groL (N2K98_02710): chaperonin GroEL [K04077; EC 5.6.1.7]
  groL (N2K98_12995): chaperonin GroEL [K04077; EC 5.6.1.7]
